Purine metabolism - Coprobacter secundus subsp. similis
KEGG pathway copr00230
Organism: Coprobacter secundus subsp. similis (Prokaryotes > Bacteria > Bacteroidota > Coprobacter)
Projected from a reference pathway through KEGG orthologs, so not all of it need apply to this organism.
Class: Metabolism > Nucleotide metabolism

De novo purine biosynthesis, PRPP + glutamine => IMP (module M00048, partly present)
Step 1: 5-Phospho-alpha-D-ribose 1-diphosphate + L-Glutamine => 5-Phosphoribosylamine. 5-Phosphoribosylamine + Diphosphate + L-Glutamate <=> L-Glutamine + 5-Phospho-alpha-D-ribose 1-diphosphate + H2O (R01072, EC 2.4.2.14). Catalysed by amidophosphoribosyltransferase: Cop2CBH44_05470, Cop2CBH44_12960.
Step 2: 5-Phosphoribosylamine => 5'-Phosphoribosylglycinamide. ATP + 5-Phosphoribosylamine + Glycine <=> ADP + Orthophosphate + 5'-Phosphoribosylglycinamide (R04144, EC 6.3.4.13). Catalysed by phosphoribosylamine---glycine ligase: purD (Cop2CBH44_22600).
Step 3: 5'-Phosphoribosylglycinamide => 5'-Phosphoribosyl-N-formylglycinamide. 10-Formyltetrahydrofolate + 5'-Phosphoribosylglycinamide <=> Tetrahydrofolate + 5'-Phosphoribosyl-N-formylglycinamide (R04325, EC 2.1.2.2). Catalysed by phosphoribosylglycinamide formyltransferase 1: purN (Cop2CBH44_24110). Alternatively: Formate + ATP + 5'-Phosphoribosylglycinamide <=> ADP + Orthophosphate + 5'-Phosphoribosyl-N-formylglycinamide (R06974, EC 6.3.1.21). Catalysed by phosphoribosylglycinamide formyltransferase 2: purT (Cop2CBH44_19640).
Step 4: 5'-Phosphoribosyl-N-formylglycinamide => 2-(Formamido)-N1-(5'-phosphoribosyl)acetamidine. ATP + 5'-Phosphoribosyl-N-formylglycinamide + L-Glutamine + H2O <=> ADP + Orthophosphate + 2-(Formamido)-N1-(5'-phosphoribosyl)acetamidine + L-Glutamate (R04463, EC 6.3.5.3). Catalysed by phosphoribosylformylglycinamidine synthase: purL (Cop2CBH44_12950).
Step 5: 2-(Formamido)-N1-(5'-phosphoribosyl)acetamidine => Aminoimidazole ribotide. ATP + 2-(Formamido)-N1-(5'-phosphoribosyl)acetamidine <=> ADP + Orthophosphate + Aminoimidazole ribotide (R04208, EC 6.3.3.1). Catalysed by phosphoribosylformylglycinamidine cyclo-ligase: Cop2CBH44_14700.
Step 6: Aminoimidazole ribotide => 5-Carboxyamino-1-(5-phospho-D-ribosyl)imidazole. Reaction R07404. No gene is listed for this step.
Step 7: 5-Carboxyamino-1-(5-phospho-D-ribosyl)imidazole <=> 1-(5-Phospho-D-ribosyl)-5-amino-4-imidazolecarboxylate (R07405, EC 5.4.99.18). Catalysed by 5-(carboxyamino)imidazole ribonucleotide mutase: purE (Cop2CBH44_24440).
Step 8: 1-(5-Phospho-D-ribosyl)-5-amino-4-imidazolecarboxylate <=> 1-(5'-Phosphoribosyl)-5-amino-4-(N-succinocarboxamide)-imidazole. ATP + 1-(5-Phospho-D-ribosyl)-5-amino-4-imidazolecarboxylate + L-Aspartate <=> ADP + Orthophosphate + 1-(5'-Phosphoribosyl)-5-amino-4-(N-succinocarboxamide)-imidazole (R04591, EC 6.3.2.6). Catalysed by phosphoribosylaminoimidazole-succinocarboxamide synthase: purC (Cop2CBH44_12530).
Step 9: 1-(5'-Phosphoribosyl)-5-amino-4-(N-succinocarboxamide)-imidazole <=> 1-(5'-Phosphoribosyl)-5-amino-4-imidazolecarboxamide. 1-(5'-Phosphoribosyl)-5-amino-4-(N-succinocarboxamide)-imidazole <=> Fumarate + 1-(5'-Phosphoribosyl)-5-amino-4-imidazolecarboxamide (R04559, EC 4.3.2.2). Catalysed by adenylosuccinate lyase: Cop2CBH44_18790.
Step 10: 1-(5'-Phosphoribosyl)-5-amino-4-imidazolecarboxamide => 1-(5'-Phosphoribosyl)-5-formamido-4-imidazolecarboxamide. 10-Formyltetrahydrofolate + 1-(5'-Phosphoribosyl)-5-amino-4-imidazolecarboxamide <=> Tetrahydrofolate + 1-(5'-Phosphoribosyl)-5-formamido-4-imidazolecarboxamide (R04560, EC 2.1.2.3). Catalysed by phosphoribosylaminoimidazolecarboxamide formyltransferase / IMP cyclohydrolase: purH (Cop2CBH44_32190).
Step 11: 1-(5'-Phosphoribosyl)-5-formamido-4-imidazolecarboxamide <=> IMP. IMP + H2O <=> 1-(5'-Phosphoribosyl)-5-formamido-4-imidazolecarboxamide (R01127, EC 3.5.4.10). Catalysed by phosphoribosylaminoimidazolecarboxamide formyltransferase / IMP cyclohydrolase: purH.

Guanine ribonucleotide biosynthesis, IMP => GDP,GTP (module M00050, partly present)
Step 1: IMP => Xanthosine 5'-phosphate. IMP + NAD+ + H2O <=> Xanthosine 5'-phosphate + NADH + H+ (R01130, EC 1.1.1.205). Catalysed by IMP dehydrogenase: guaB (Cop2CBH44_10370).
Step 2: Xanthosine 5'-phosphate => GMP. ATP + Xanthosine 5'-phosphate + Ammonia <=> AMP + Diphosphate + GMP (R01230, EC 6.3.5.2). Catalysed by GMP synthase (glutamine-hydrolysing): guaA (Cop2CBH44_12680). Alternatively: ATP + Xanthosine 5'-phosphate + L-Glutamine + H2O <=> AMP + Diphosphate + GMP + L-Glutamate (R01231, EC 6.3.5.2). Catalysed by GMP synthase (glutamine-hydrolysing): guaA.
Step 3: GMP <=> GDP. ATP + GMP <=> ADP + GDP (R00332, EC 2.7.4.8). Catalysed by guanylate kinase: gmk (Cop2CBH44_12850).
Step 4: GDP <=> GTP. Reaction R00330. No gene is listed for this step.

Adenine ribonucleotide degradation, AMP => Urate (module M00958, partly present)
Step 1: AMP => IMP. Reaction R00181. No gene is listed for this step.
Step 2: IMP => Inosine. IMP + H2O <=> Inosine + Orthophosphate (R01126, EC 3.1.3.5). Catalysed by 5'-nucleotidase: Cop2CBH44_24680; 5'/3'-nucleotidase: surE (Cop2CBH44_19740).
Step 3: From the substrate of step 1: AMP => Adenosine. AMP + H2O <=> Adenosine + Orthophosphate (R00183, EC 3.1.3.5). Catalysed by 5'-nucleotidase: Cop2CBH44_24680; 5'/3'-nucleotidase: surE.
Step 4: Adenosine => Inosine. Adenosine + H2O <=> Inosine + Ammonia (R01560, EC 3.5.4.4). Catalysed by purine-nucleoside/S-methyl-5'-thioadenosine phosphorylase / adenosine deaminase: Cop2CBH44_26400.
Step 5: Inosine <=> Hypoxanthine. Inosine + Orthophosphate <=> Hypoxanthine + alpha-D-Ribose 1-phosphate (R01863, EC 2.4.2.1). Catalysed by purine-nucleoside phosphorylase: Cop2CBH44_01180; purine-nucleoside/S-methyl-5'-thioadenosine phosphorylase / adenosine deaminase: Cop2CBH44_26400.
Step 6: Hypoxanthine => Xanthine. Reaction R01768 or R01769. No gene is listed for this step.
Step 7: Xanthine => Urate. Reaction R02103 or R02107. No gene is listed for this step.

Adenine ribonucleotide biosynthesis, IMP => ADP,ATP (module M00049, partly present)
Step 1: IMP => N6-(1,2-Dicarboxyethyl)-AMP. GTP + IMP + L-Aspartate <=> GDP + Orthophosphate + N6-(1,2-Dicarboxyethyl)-AMP (R01135, EC 6.3.4.4). Catalysed by adenylosuccinate synthase: purA (Cop2CBH44_04760).
Step 2: N6-(1,2-Dicarboxyethyl)-AMP => AMP. N6-(1,2-Dicarboxyethyl)-AMP <=> Fumarate + AMP (R01083, EC 4.3.2.2). Catalysed by adenylosuccinate lyase: Cop2CBH44_18790.
Step 3: AMP <=> ADP. ATP + AMP <=> 2 ADP (R00127, EC 2.7.4.3). Catalysed by adenylate kinase: adk (Cop2CBH44_26380).
Step 4: ADP <=> ATP. Reaction R00331. No gene is listed for this step.

Guanine ribonucleotide degradation, GMP => Urate (module M00959, partly present)
Step 1: GMP => Guanosine. GMP + H2O <=> Guanosine + Orthophosphate (R01227, EC 3.1.3.5). Catalysed by 5'-nucleotidase: Cop2CBH44_24680; 5'/3'-nucleotidase: surE.
Step 2: Guanosine <=> Guanine. Guanosine + Orthophosphate <=> Guanine + alpha-D-Ribose 1-phosphate (R02147, EC 2.4.2.1). Catalysed by purine-nucleoside phosphorylase: Cop2CBH44_01180; purine-nucleoside/S-methyl-5'-thioadenosine phosphorylase / adenosine deaminase: Cop2CBH44_26400.
Step 3: Guanine => Xanthine. Guanine + H2O <=> Xanthine + Ammonia (R01676, EC 3.5.4.3). Catalysed by guanine deaminase: Cop2CBH44_28610.
Step 4: Xanthine => Urate. Reaction R02103 or R02107. No gene is listed for this step.

Further reactions
D-Ribose 5-phosphate => 5-Phospho-alpha-D-ribose 1-diphosphate. ATP + D-Ribose 5-phosphate <=> AMP + 5-Phospho-alpha-D-ribose 1-diphosphate (R01049, EC 2.7.6.1). Catalysed by ribose-phosphate pyrophosphokinase: Cop2CBH44_28390.
1-(5'-Phosphoribosyl)-5-amino-4-imidazolecarboxamide <=> 5-Amino-4-imidazolecarboxyamide. 1-(5'-Phosphoribosyl)-5-amino-4-imidazolecarboxamide + Diphosphate <=> 5-Amino-4-imidazolecarboxyamide + 5-Phospho-alpha-D-ribose 1-diphosphate (R04378, EC 2.4.2.7). Catalysed by adenine phosphoribosyltransferase: apt (Cop2CBH44_22220).
AMP => Adenine. AMP + H2O <=> Adenine + D-Ribose 5-phosphate (R00182, EC 3.2.2.4). Catalysed by AMP nucleosidase: Cop2CBH44_05800.
Hypoxanthine => IMP. IMP + Diphosphate <=> Hypoxanthine + 5-Phospho-alpha-D-ribose 1-diphosphate (R01132, EC 2.4.2.8). Catalysed by hypoxanthine phosphoribosyltransferase: Cop2CBH44_26370.
Adenine <=> Deoxyadenosine. Deoxyadenosine + Orthophosphate <=> Adenine + 2-Deoxy-D-ribose 1-phosphate (R02557, EC 2.4.2.1). Catalysed by purine-nucleoside phosphorylase: Cop2CBH44_01180.
dAMP <=> dADP. ATP + dAMP <=> ADP + dADP (R01547, EC 2.7.4.3). Catalysed by adenylate kinase: adk.
dAMP <=> Deoxyadenosine. dAMP + H2O <=> Deoxyadenosine + Orthophosphate (R02088, EC 3.1.3.5). Catalysed by 5'-nucleotidase: Cop2CBH44_24680; 5'/3'-nucleotidase: surE.
Deoxyinosine <=> Hypoxanthine. Deoxyinosine + Orthophosphate <=> Hypoxanthine + 2-Deoxy-D-ribose 1-phosphate (R02748, EC 2.4.2.1). Catalysed by purine-nucleoside phosphorylase: Cop2CBH44_01180.
AMP <=> Adenine. AMP + Diphosphate <=> Adenine + 5-Phospho-alpha-D-ribose 1-diphosphate (R00190, EC 2.4.2.7). Catalysed by adenine phosphoribosyltransferase: apt.
Adenosine <=> Adenine. Adenosine + Orthophosphate <=> Adenine + alpha-D-Ribose 1-phosphate (R01561, EC 2.4.2.1). Catalysed by purine-nucleoside phosphorylase: Cop2CBH44_01180; purine-nucleoside/S-methyl-5'-thioadenosine phosphorylase / adenosine deaminase: Cop2CBH44_26400.
Xanthine => Xanthosine 5'-phosphate. Xanthosine 5'-phosphate + Diphosphate <=> Xanthine + 5-Phospho-alpha-D-ribose 1-diphosphate (R02142, EC 2.4.2.22, 2.4.2.8). Catalysed by hypoxanthine phosphoribosyltransferase: Cop2CBH44_26370; xanthine phosphoribosyltransferase: xpt (Cop2CBH44_06510).
Xanthosine 5'-phosphate => Xanthosine. Xanthosine 5'-phosphate + H2O <=> Xanthosine + Orthophosphate (R02719, EC 3.1.3.5). Catalysed by 5'-nucleotidase: Cop2CBH44_24680; 5'/3'-nucleotidase: surE.
Xanthosine <=> Xanthine. Xanthosine + Orthophosphate <=> Xanthine + alpha-D-Ribose 1-phosphate (R02297, EC 2.4.2.1). Catalysed by purine-nucleoside phosphorylase: Cop2CBH44_01180.
ADP => dADP. dADP + Thioredoxin disulfide + H2O <=> Thioredoxin + ADP (R02017, EC 1.17.4.1). Catalysed by ribonucleoside-diphosphate reductase alpha chain: Cop2CBH44_00490.
ATP => 3',5'-Cyclic AMP. ATP <=> 3',5'-Cyclic AMP + Diphosphate (R00089, EC 4.6.1.1). Catalysed by adenylate cyclase: Cop2CBH44_13600.
ATP => dATP. ATP + Formate <=> dATP + CO2 + H2O (R11634, EC 1.1.98.6). Catalysed by ribonucleoside-triphosphate reductase (formate): Cop2CBH44_12110.
Guanine => GMP. GMP + Diphosphate <=> Guanine + 5-Phospho-alpha-D-ribose 1-diphosphate (R01229, EC 2.4.2.22, 2.4.2.8). Catalysed by hypoxanthine phosphoribosyltransferase: Cop2CBH44_26370; xanthine phosphoribosyltransferase: xpt.
GDP => dGDP. dGDP + Thioredoxin disulfide + H2O <=> GDP + Thioredoxin (R02019, EC 1.17.4.1). Catalysed by ribonucleoside-diphosphate reductase alpha chain: Cop2CBH44_00490.
dGTP => dGMP. dGTP + H2O <=> dGMP + Diphosphate (R01855, EC 3.6.1.-). Catalysed by XTP/dITP diphosphohydrolase: Cop2CBH44_22810.
dGMP <=> Deoxyguanosine. dGMP + H2O <=> Deoxyguanosine + Orthophosphate (R01968, EC 3.1.3.5). Catalysed by 5'-nucleotidase: Cop2CBH44_24680; 5'/3'-nucleotidase: surE.
dGMP <=> dGDP. ATP + dGMP <=> ADP + dGDP (R02090, EC 2.7.4.8). Catalysed by guanylate kinase: gmk.
N6-Succino-2-amino-2'-deoxyadenylate => dZMP. N6-Succino-2-amino-2'-deoxyadenylate <=> dZMP + Fumarate (R12851, EC 4.3.2.2). Catalysed by adenylosuccinate lyase: Cop2CBH44_18790.
dZMP => dZDP. dZMP + ATP <=> dZDP + ADP (R12852, EC 2.7.4.8). Catalysed by guanylate kinase: gmk.
Deoxyguanosine <=> Guanine. Deoxyguanosine + Orthophosphate <=> Guanine + 2-Deoxy-D-ribose 1-phosphate (R01969, EC 2.4.2.1). Catalysed by purine-nucleoside phosphorylase: Cop2CBH44_01180.
dGTP => Deoxyguanosine. dGTP + H2O <=> Deoxyguanosine + Triphosphate (R01856, EC 3.1.5.1). Catalysed by dGTPase: Cop2CBH44_26180.
GTP => Guanosine 3'-diphosphate 5'-triphosphate. ATP + GTP <=> AMP + Guanosine 3'-diphosphate 5'-triphosphate (R00429, EC 2.7.6.5). Catalysed by GTP diphosphokinase / guanosine-3',5'-bis(diphosphate) 3'-diphosphatase: Cop2CBH44_10010, Cop2CBH44_18200.
Guanosine 3'-diphosphate 5'-triphosphate <=> Guanosine 3',5'-bis(diphosphate). Guanosine 3'-diphosphate 5'-triphosphate + H2O <=> Guanosine 3',5'-bis(diphosphate) + Orthophosphate (R03409, EC 3.6.1.11, 3.6.1.40). Catalysed by exopolyphosphatase / guanosine-5'-triphosphate,3'-diphosphate pyrophosphatase: Cop2CBH44_16520.
Guanosine 3',5'-bis(diphosphate) <=> GDP. Guanosine 3',5'-bis(diphosphate) + H2O <=> GDP + Diphosphate (R00336, EC 3.1.7.2). Catalysed by GTP diphosphokinase / guanosine-3',5'-bis(diphosphate) 3'-diphosphatase: Cop2CBH44_10010, Cop2CBH44_18200.
GTP => 3',5'-Cyclic GMP. GTP <=> 3',5'-Cyclic GMP + Diphosphate (R00434, EC 4.6.1.1). Catalysed by adenylate cyclase: Cop2CBH44_13600.
GTP => dGTP. GTP + Formate <=> dGTP + CO2 + H2O (R11633, EC 1.1.98.6). Catalysed by ribonucleoside-triphosphate reductase (formate): Cop2CBH44_12110.
ITP => IMP. ITP + H2O <=> IMP + Diphosphate (R00720, EC 3.6.1.66). Catalysed by XTP/dITP diphosphohydrolase: Cop2CBH44_22810.
ADP-ribose => D-Ribose 5-phosphate. ADP-ribose + H2O <=> AMP + D-Ribose 5-phosphate (R01054, EC 3.6.1.13, 3.6.1.-). Catalysed by ADP-ribose diphosphatase: Cop2CBH44_24320.
alpha-D-Ribose 1-phosphate <=> D-Ribose 5-phosphate (R01057, EC 5.4.2.2). Catalysed by phosphoglucomutase: Cop2CBH44_10560.
XTP => Xanthosine 5'-phosphate. XTP + H2O <=> Xanthosine 5'-phosphate + Diphosphate (R02720, EC 3.6.1.66). Catalysed by XTP/dITP diphosphohydrolase: Cop2CBH44_22810.
dITP => 2'-Deoxyinosine 5'-phosphate. dITP + H2O <=> 2'-Deoxyinosine 5'-phosphate + Diphosphate (R03531, EC 3.6.1.66). Catalysed by XTP/dITP diphosphohydrolase: Cop2CBH44_22810.
2',3'-Cyclic AMP => 3'-AMP. 2',3'-Cyclic AMP + H2O <=> 3'-AMP (R03537, EC 3.1.4.16). Catalysed by 2',3'-cyclic-nucleotide 2'-phosphodiesterase / 3'-nucleotidase: Cop2CBH44_28720.
3'-AMP => Adenosine. 3'-AMP + H2O <=> Adenosine + Orthophosphate (R01562, EC 3.1.3.6). Catalysed by 2',3'-cyclic-nucleotide 2'-phosphodiesterase / 3'-nucleotidase: Cop2CBH44_28720; 5'/3'-nucleotidase: surE.
2',3'-Cyclic GMP => Guanosine 3'-phosphate. 2',3'-Cyclic GMP + H2O <=> Guanosine 3'-phosphate (R05135, EC 3.1.4.16). Catalysed by 2',3'-cyclic-nucleotide 2'-phosphodiesterase / 3'-nucleotidase: Cop2CBH44_28720.
Guanosine 3'-phosphate => Guanosine. Guanosine 3'-phosphate + H2O <=> Guanosine + Orthophosphate (R02148, EC 3.1.3.6). Catalysed by 2',3'-cyclic-nucleotide 2'-phosphodiesterase / 3'-nucleotidase: Cop2CBH44_28720; 5'/3'-nucleotidase: surE.
Sulfate => Adenylyl sulfate. ATP + Sulfate <=> Diphosphate + Adenylyl sulfate (R00529, EC 2.7.7.4). Catalysed by sulfate adenylyltransferase subunit 1: cysN (Cop2CBH44_28430); sulfate adenylyltransferase subunit 2: cysD (Cop2CBH44_28440).
Adenylyl sulfate => 3'-Phosphoadenylyl sulfate. ATP + Adenylyl sulfate <=> ADP + 3'-Phosphoadenylyl sulfate (R00509, EC 2.7.1.25). Catalysed by adenylylsulfate kinase: cysC (Cop2CBH44_28450).

Modules complete in this genome
PRPP biosynthesis, ribose-5P => PRPP (M00005)
